Organism: Austwickia chelonae NBRC 105200. Proteins placed by automatic annotation (unreviewed entries).

Sub-pathway: (S)-tetrahydrodipicolinate from L-aspartate
Step 1 of 4: aspartate kinase (EC 2.7.2.4). Genes: ask (AUCHE_04_01330, K6W5J6)
  L-aspartate + ATP = 4-phospho-L-aspartate + ADP [RHEA:23776]
Step 2 of 4: aspartate-semialdehyde dehydrogenase (EC 1.2.1.11). Genes: asd (AUCHE_04_01320, K6ULB0)
  L-aspartate 4-semialdehyde + phosphate + NADP(+) = 4-phospho-L-aspartate + NADPH + H(+) [RHEA:24284]
Step 3 of 4: 4-hydroxy-tetrahydrodipicolinate synthase (EC 4.3.3.7). Genes: dapA (AUCHE_22_00040, K6VR55)
  L-aspartate 4-semialdehyde + pyruvate = (2S,4S)-4-hydroxy-2,3,4,5-tetrahydrodipicolinate + H2O + H(+) [RHEA:34171]
Step 4 of 4: 4-hydroxy-tetrahydrodipicolinate reductase (EC 1.17.1.8). Genes: dapB (AUCHE_05_02650, K6ULL7)
  (S)-2,3,4,5-tetrahydrodipicolinate + NAD(+) + H2O = (2S,4S)-4-hydroxy-2,3,4,5-tetrahydrodipicolinate + NADH + H(+) [RHEA:35323]
  (S)-2,3,4,5-tetrahydrodipicolinate + NADP(+) + H2O = (2S,4S)-4-hydroxy-2,3,4,5-tetrahydrodipicolinate + NADPH + H(+) [RHEA:35331]

Sub-pathway: LL-2,6-diaminopimelate from (S)-tetrahydrodipicolinate (succinylase route)
Step 1 of 3: 2,3,4,5-tetrahydropyridine-2,6-dicarboxylate N-succinyltransferase (EC 2.3.1.117). Genes: dapD (AUCHE_08_04810, K6VSB7)
  (S)-2,3,4,5-tetrahydrodipicolinate + succinyl-CoA + H2O = (S)-2-succinylamino-6-oxoheptanedioate + CoA [RHEA:17325]

Sub-pathway: DL-2,6-diaminopimelate from LL-2,6-diaminopimelate
Step 1 of 1: diaminopimelate epimerase (EC 5.1.1.7). Genes: dapF (AUCHE_05_02420, K6W680)
  (2S,6S)-2,6-diaminopimelate = meso-2,6-diaminopimelate [RHEA:15393]

Sub-pathway: L-lysine from DL-2,6-diaminopimelate
Step 1 of 1: diaminopimelate decarboxylase (EC 4.1.1.20). Genes: lysA (AUCHE_02_00950, K6V3Q6)
  meso-2,6-diaminopimelate + H(+) = L-lysine + CO2 [RHEA:15101]

Pathway: L-lysine biosynthesis via DAP pathway (amino-acid biosynthesis) in Austwickia chelonae NBRC 105200.
